Organism: Cohnella lupini. Proteins placed by automatic annotation (unreviewed entries).

Member: N-acetylmuramic acid 6-phosphate etherase (EC 4.2.1.126). Genes: murQ (DFP95_102142, A0A3D9ISF3)
  N-acetyl-D-muramate 6-phosphate + H2O = N-acetyl-D-glucosamine 6-phosphate + (R)-lactate [RHEA:26410]

Pathway: N-acetylmuramate degradation (amino-sugar metabolism) in Cohnella lupini.
